A KEGG organism pathway
Organism: Halobacterium salinarum NRC-1 (Prokaryotes > Archaea > Methanobacteriota > Halobacterium)
The steps and any description are KEGG's general ones. This genome's genes are matched to them by orthology.

## Genes
ogg (VNG_1266G): 8-oxoguanine DNA glycosylase [K03660; EC 3.2.2.-, 4.2.99.18]
nthA1 (VNG_0398G): endonuclease III [K10773; EC 3.2.2.-, 4.2.99.18]
nthA2 (VNG_0592G): endonuclease III [K10773; EC 3.2.2.-, 4.2.99.18]
mutY (VNG_1520G): A/G specific adenine glycosylase, repair protein [K03575; EC 3.2.2.31]
pcn (VNG_2256G): proliferating-cell nuclear antigen [K04802]
rad2 (VNG_1359G): DNA repair protein [K04799; EC 3.1.-.-]
lig (VNG_0881G): DNA ligase [K10747; EC 6.5.1.1, 6.5.1.6, 6.5.1.7]
alkA (VNG_1311G): 3-methyladenine DNA glycosylase [K01247; EC 3.2.2.21]
VNG_1228C: conserved hypothetical protein [K21929; EC 3.2.2.27]
polC (VNG_2082G): DNA polymerase bacteriophage-type [K21929; EC 3.2.2.27]
xthA (VNG_0183G): endonuclease IV [K01151; EC 3.1.21.2]
VNG_2333C: conserved hypothetical protein [K07462; EC 3.1.-.-]

The pathway described above: Base excision repair - Halobacterium salinarum NRC-1
KEGG pathway hal03410
Class: Genetic Information Processing > Replication and repair

Base excision repair (BER) is the predominant DNA damage repair pathway for the processing of small base lesions, derived from oxidation and alkylation damages. BER is normally defined as DNA repair initiated by lesion-specific DNA glycosylases and completed by either of the two sub-pathways: short-patch BER where only one nucleotide is replaced and long-patch BER where 2-13 nucleotides are replaced. Each sub-pathway of BER relies on the formation of protein complexes that assemble at the site of the DNA lesion and facilitate repair in a coordinated fashion. This process of complex formation appears to provide an increase in specificity and efficiency to the BER pathway, thereby facilitating the maintenance of genome integrity by preventing the accumulation of highly toxic repair intermediates.
